Organism: Pseudosporangium ferrugineum. Proteins placed by automatic annotation (unreviewed entries).

Other members. Genes: CLV70_107153 (A0A2T0S5Z4)

Pathway: L-phenylalanine degradation (amino-acid degradation) in Pseudosporangium ferrugineum.
